Organism: Populus trichocarpa
Source: MapMan bin assignment (PLAZA 5.0)

Genes assigned to this bin (4):
LOC7458534, LOC7470955, LOC7483513, LOC7486645

MapMan bin: Protein homeostasis > protein quality control > ER Quality Control (ERQC) machinery > BiP chaperone system > ERdj3B-BiP-SDF2 chaperone complex > chaperone component BiP
Identifier: 19.1.1.2.1.1
Parent bin: Protein homeostasis > protein quality control > ER Quality Control (ERQC) machinery > BiP chaperone system > ERdj3B-BiP-SDF2 chaperone complex
